Chorismate biosynthesis in Candidatus Tokpelaia hoelldobleri

Class: Metabolic intermediate biosynthesis. Proteins placed by automatic annotation (unreviewed entries).

Sub-pathway: chorismate from D-erythrose 4-phosphate and phosphoenolpyruvate
Step 2 of 7: 3-dehydroquinate synthase (EC 4.2.3.4). Genes: aroB (BHV28_00020, A0A1U9JS82)
  7-phospho-2-dehydro-3-deoxy-D-arabino-heptonate = 3-dehydroquinate + phosphate [RHEA:21968]
Step 3 of 7: 3-dehydroquinate dehydratase (EC 4.2.1.10). Genes: aroQ (BHV28_11640, A0A1U9JVG6)
  3-dehydroquinate = 3-dehydroshikimate + H2O [RHEA:21096]
Step 5 of 7: shikimate kinase (EC 2.7.1.71). Genes: aroK (BHV28_00010, A0A1U9JS75)
  shikimate + ATP = 3-phosphoshikimate + ADP + H(+) [RHEA:13121]
Step 6 of 7: 3-phosphoshikimate 1-carboxyvinyltransferase (EC 2.5.1.19). Genes: aroA (BHV28_03480, A0A1U9JT64)
  3-phosphoshikimate + phosphoenolpyruvate = 5-O-(1-carboxyvinyl)-3-phosphoshikimate + phosphate [RHEA:21256]
Step 7 of 7: chorismate synthase (EC 4.2.3.5). Genes: aroC (BHV28_03730, A0A1U9JT94)
  5-O-(1-carboxyvinyl)-3-phosphoshikimate = chorismate + phosphate [RHEA:21020]
